Alanine, aspartate and glutamate metabolism in unclassified Clostridiales 5 (metagenomic species pangenome msp_0269)
Subsystem of Gut microbiome atlas model msp_0269, a genome-scale metabolic model of unclassified Clostridiales 5 (metagenomic species pangenome msp_0269). It holds 18 reactions.
The model file names no subsystems; reactions are grouped by the subsystem or pathway that their identifiers have in BiGG, VMH, KEGG or MetaCyc, so a group may be only a fragment of its pathway.

1. L-Glutamate:NADP+ oxidoreductase (deaminating), EC 1.4.1.3, 1.4.1.4
   NADPH + NH3 + 2-Oxoglutarate + H+ => H2O + NADP + L-Glutamate  (cytosol)

2. L-Glutamate:ammonia ligase (ADP-forming), EC 6.3.1.2
   ATP + NH3 + L-Glutamate => ADP + Phosphate + L-Glutamine + H+  (cytosol)

3. L-glutamate:NAD+ oxidoreductase (transaminating), EC 1.4.1.14
   NADH + 2-Oxoglutarate + L-Glutamine + H+ => NAD + 2 L-Glutamate  (cytosol)

4. L-Alanine:2-oxoglutarate aminotransferase, EC 2.6.1.2
   2-Oxoglutarate + L-Alanine <=> Pyruvate + L-Glutamate  (cytosol)

5. L-Glutamate 1-carboxy-lyase, EC 4.1.1.15, 4.1.1.19
   L-Glutamate + H+ => CO2 + GABA  (cytosol)

6. 4-Aminobutanoate:2-oxoglutarate aminotransferase, EC 2.6.1.19
   2-Oxoglutarate + GABA <=> L-Glutamate + 4-Oxobutanoate  (cytosol)

7. L-Aspartate:2-oxoglutarate aminotransferase, EC 2.6.1.1
   2-Oxoglutarate + L-Aspartate <=> L-Glutamate + Oxaloacetate  (cytosol)

8. L-1-Pyrroline-5-carboxylate:NAD+ oxidoreductase, EC 1.5.1.12
   NADH + L-Glutamate + H+ => 2 H2O + NAD + 1-Pyrroline-5-carboxylate  (cytosol)

9. L-1-Pyrroline-5-carboxylate:NAD+ oxidoreductase, EC 1.5.1.12
   NADPH + L-Glutamate + H+ => 2 H2O + NADP + 1-Pyrroline-5-carboxylate  (cytosol)

10. Succinate-semialdehyde:NAD+ oxidoreductase, EC 1.2.1.16, 1.2.1.24
   H2O + NAD + 4-Oxobutanoate => NADH + Succinate + 2 H+  (cytosol)

11. Succinate-semialdehyde:NADP+ oxidoreductase, EC 1.2.1.16
   H2O + NADP + 4-Oxobutanoate => NADPH + Succinate + 2 H+  (cytosol)

12. L-Glutamate:NADP+ oxidoreductase (transaminating), EC 1.4.1.13
   NADPH + 2-Oxoglutarate + L-Glutamine + H+ => NADP + 2 L-Glutamate  (cytosol)

13. L-Glutamine amidohydrolase, EC 3.5.1.2, 3.5.1.38, 6.3.5.5
   H2O + L-Glutamine => NH3 + L-Glutamate  (cytosol)

14. L-aspartate:L-glutamine amido-ligase (AMP-forming), EC 6.3.5.4
   H2O + ATP + L-Aspartate + L-Glutamine => PPi + AMP + L-Glutamate + L-Asparagine  (cytosol)

15. L-Asparagine amidohydrolase, EC 3.5.1.1, 3.5.1.38
   H2O + L-Asparagine => NH3 + L-Aspartate  (cytosol)

16. L-Aspartate:ammonia ligase (AMP-forming), EC 6.3.1.1
   ATP + NH3 + L-Aspartate => PPi + AMP + L-Asparagine  (cytosol)

17. L-Glutamine:D-fructose-6-phosphate aminotransferase (hexose, EC 2.6.1.16
   L-Glutamine + D-fructose-6-phosphate => L-Glutamate + D-Glucosamine phosphate  (cytosol)

18. N-(L-Argininosuccinate) arginie-lyase, EC 4.3.2.1
   L-Argininosuccinate => L-Arginine + Fumarate  (cytosol)